A KEGG organism pathway
Organism: Candidatus Desulfofervidus auxilii (Prokaryotes > Bacteria > Thermodesulfobacteriota > Desulfofervidus)
Genes are placed on KEGG's reference pathway by orthology. The organism may not use every step.
Only part of this genome's gene assignments is listed here.

## Genes
  HS1_002302: heat shock protein Hsp20 [K13993]

The pathway described above: Protein processing in endoplasmic reticulum - Candidatus Desulfofervidus auxilii
KEGG pathway daw04141
Class: Genetic Information Processing > Folding, sorting and degradation

The endoplasmic reticulum (ER) is a subcellular organelle where proteins are folded with the help of lumenal chaperones. Newly synthesized peptides enter the ER via the sec61 pore and are glycosylated. Correctly folded proteins are packaged into transport vesicles that shuttle them to the Golgi complex. Misfolded proteins are retained within the ER lumen in complex with molecular chaperones. Proteins that are terminally misfolded bind to BiP and are directed toward degradation through the proteasome in a process called ER-associated degradation (ERAD). Accumulation of misfolded proteins in the ER causes ER stress and activates a signaling pathway called the unfolded protein response (UPR). In certain severe situations, however, the protective mechanisms activated by the UPR are not sufficient to restore normal ER function and cells die by apoptosis.
